Isopentenyl diphosphate biosynthesis via DXP pathway in Arsenicicoccus cauae

Class: Isoprenoid biosynthesis. Proteins placed by automatic annotation (unreviewed entries).

Sub-pathway: isopentenyl diphosphate from 1-deoxy-D-xylulose 5-phosphate
Step 1 of 6: 1-deoxy-D-xylulose-5-phosphate reductoisomerase (EC 1.1.1.267). Genes: dxr (GGG17_08905, A0A6I3I7E6)
  2-C-methyl-D-erythritol 4-phosphate + NADP(+) = 1-deoxy-D-xylulose 5-phosphate + NADPH + H(+) [RHEA:13717]
Step 2 of 6: 2-C-methyl-D-erythritol 4-phosphate cytidylyltransferase (EC 2.7.7.60). Genes: ispD (GGG17_03245, A0A6I3IAS8)
  2-C-methyl-D-erythritol 4-phosphate + CTP + H(+) = 4-CDP-2-C-methyl-D-erythritol + diphosphate [RHEA:13429]
Step 3 of 6: 4-(cytidine 5'-diphospho)-2-C-methyl-D-erythritol kinase (EC 2.7.1.148). Genes: ispE (GGG17_08585, A0A6I3I778)
  4-CDP-2-C-methyl-D-erythritol + ATP = 4-CDP-2-C-methyl-D-erythritol 2-phosphate + ADP + H(+) [RHEA:18437]
Step 4 of 6: 2-C-methyl-D-erythritol 2,4-cyclodiphosphate synthase (EC 4.6.1.12). Genes: ispF (GGG17_03240, A0A6I3IRU4)
  4-CDP-2-C-methyl-D-erythritol 2-phosphate = 2-C-methyl-D-erythritol 2,4-cyclic diphosphate + CMP [RHEA:23864]
Step 5 of 6: (E)-4-hydroxy-3-methylbut-2-enyl-diphosphate synthase (flavodoxin) (EC 1.17.7.3). Genes: ispG (GGG17_08895, A0A6I3IDQ8)
  (2E)-4-hydroxy-3-methylbut-2-enyl diphosphate + oxidized [flavodoxin] + H2O + 2 H(+) = 2-C-methyl-D-erythritol 2,4-cyclic diphosphate + reduced [flavodoxin] [RHEA:43604]
Step 6 of 6: 4-hydroxy-3-methylbut-2-enyl diphosphate reductase (EC 1.17.7.4). Genes: ispH (GGG17_00520, A0A6I3I9Y9)
  dimethylallyl diphosphate + 2 oxidized [2Fe-2S]-[ferredoxin] + H2O = (2E)-4-hydroxy-3-methylbut-2-enyl diphosphate + 2 reduced [2Fe-2S]-[ferredoxin] + 2 H(+) [RHEA:24825]
  isopentenyl diphosphate + 2 oxidized [2Fe-2S]-[ferredoxin] + H2O = (2E)-4-hydroxy-3-methylbut-2-enyl diphosphate + 2 reduced [2Fe-2S]-[ferredoxin] + 2 H(+) [RHEA:24488]
